Organism: Helianthus annuus
Source: MapMan bin assignment (PLAZA 5.0)

Genes assigned to this bin (3):
- HanXRQChr11g0324951
- HanXRQChr14g0438661
- HanXRQChr15g0483011

MapMan bin: Phytohormone action > jasmonic acid > biosynthesis > allene oxidase cyclase (AOC)
Identifier: 11.7.1.4
Parent bin: Phytohormone action > jasmonic acid > biosynthesis
